Integrated stress response (ISR) signaling pathway - Lactobacillus gallinarum
KEGG pathway lgl04156
Organism: Lactobacillus gallinarum (Prokaryotes > Bacteria > Bacilli > Lactobacillus)
Projected from a reference pathway through KEGG orthologs, so not all of it need apply to this organism.
Class: Cellular Processes > Cell growth and death

Genes:
- AO203_00525: tRNA-Met [K14230]
- AO203_00580: tRNA-Met [K14230]
- AO203_00585: tRNA-Met [K14230]
- AO203_00590: tRNA-Met [K14230]
- dnaK (AO203_09950): molecular chaperone DnaK [K04043]
- groEL (AO203_00840): molecular chaperone GroEL [K04077; EC 5.6.1.7]
